IMP biosynthesis via de novo pathway in Meyerozyma guilliermondii ATCC 6260

Class: Purine metabolism. Proteins placed by automatic annotation (unreviewed entries).

Sub-pathway: IMP from 5-formamido-1-(5-phospho-D-ribosyl)imidazole-4-carboxamide
Step 1 of 1: IMP cyclohydrolase (EC 3.5.4.10); phosphoribosylaminoimidazolecarboxamide formyltransferase (EC 2.1.2.3). Genes: PGUG_03817 (A5DKL6)
  IMP + H2O = 5-formamido-1-(5-phospho-D-ribosyl)imidazole-4-carboxamide [RHEA:18445]
  (6R)-10-formyltetrahydrofolate + 5-amino-1-(5-phospho-beta-D-ribosyl)imidazole-4-carboxamide = 5-formamido-1-(5-phospho-D-ribosyl)imidazole-4-carboxamide + (6S)-5,6,7,8-tetrahydrofolate [RHEA:22192]

Sub-pathway: N(1)-(5-phospho-D-ribosyl)glycinamide from 5-phospho-alpha-D-ribose 1-diphosphate
Step 1 of 2: amidophosphoribosyltransferase (EC 2.4.2.14). Genes: PGUG_03140 (A5DIN9)
  5-phospho-beta-D-ribosylamine + L-glutamate + diphosphate = 5-phospho-alpha-D-ribose 1-diphosphate + L-glutamine + H2O [RHEA:14905]

Sub-pathway: N(2)-formyl-N(1)-(5-phospho-D-ribosyl)glycinamide from N(1)-(5-phospho-D-ribosyl)glycinamide (10-formyl THF route)
Step 1 of 1: phosphoribosylglycinamide formyltransferase 1 (EC 2.1.2.2). Genes: PGUG_02911 (A5DI10)
  N(1)-(5-phospho-beta-D-ribosyl)glycinamide + (6R)-10-formyltetrahydrofolate = N(2)-formyl-N(1)-(5-phospho-beta-D-ribosyl)glycinamide + (6S)-5,6,7,8-tetrahydrofolate + H(+) [RHEA:15053]

Sub-pathway: 5-amino-1-(5-phospho-D-ribosyl)imidazole from N(2)-formyl-N(1)-(5-phospho-D-ribosyl)glycinamide
Step 1 of 2: phosphoribosylformylglycinamidine synthase (EC 6.3.5.3). Genes: PGUG_01875 (A5DF24)
  N(2)-formyl-N(1)-(5-phospho-beta-D-ribosyl)glycinamide + L-glutamine + ATP + H2O = 2-formamido-N(1)-(5-O-phospho-beta-D-ribosyl)acetamidine + L-glutamate + ADP + phosphate + H(+) [RHEA:17129]
Step 2 of 2: phosphoribosylformylglycinamidine cyclo-ligase (EC 6.3.3.1); phosphoribosylamine--glycine ligase (EC 6.3.4.13). Genes: PGUG_03123 (A5DIM2)
  2-formamido-N(1)-(5-O-phospho-beta-D-ribosyl)acetamidine + ATP = 5-amino-1-(5-phospho-beta-D-ribosyl)imidazole + ADP + phosphate + H(+) [RHEA:23032]
  5-phospho-beta-D-ribosylamine + glycine + ATP = N(1)-(5-phospho-beta-D-ribosyl)glycinamide + ADP + phosphate + H(+) [RHEA:17453]

Sub-pathway: 5-amino-1-(5-phospho-D-ribosyl)imidazole-4-carboxylate from 5-amino-1-(5-phospho-D-ribosyl)imidazole (carboxylase route)
Step 1 of 1: phosphoribosylaminoimidazole carboxylase (EC 4.1.1.21). Genes: PGUG_04377 (A5DM76)
  5-amino-1-(5-phospho-D-ribosyl)imidazole-4-carboxylate + H(+) = 5-amino-1-(5-phospho-beta-D-ribosyl)imidazole + CO2 [RHEA:10792]

Sub-pathway: 5-amino-1-(5-phospho-D-ribosyl)imidazole-4-carboxamide from 5-amino-1-(5-phospho-D-ribosyl)imidazole-4-carboxylate
Step 1 of 2: phosphoribosylaminoimidazolesuccinocarboxamide synthase (EC 6.3.2.6). Genes: PGUG_02305 (A5DGA4)
  5-amino-1-(5-phospho-D-ribosyl)imidazole-4-carboxylate + L-aspartate + ATP = (2S)-2-[5-amino-1-(5-phospho-beta-D-ribosyl)imidazole-4-carboxamido]succinate + ADP + phosphate + 2 H(+) [RHEA:22628]
Step 2 of 2: adenylosuccinate lyase (EC 4.3.2.2). Genes: PGUG_00939 (A5DCD4)
  (2S)-2-[5-amino-1-(5-phospho-beta-D-ribosyl)imidazole-4-carboxamido]succinate = 5-amino-1-(5-phospho-beta-D-ribosyl)imidazole-4-carboxamide + fumarate [RHEA:23920]
  N(6)-(1,2-dicarboxyethyl)-AMP = fumarate + AMP [RHEA:16853]
